Organism: Limosilactobacillus ingluviei. Proteins placed by automatic annotation (unreviewed entries).

Member: pyruvate, water dikinase (EC 2.7.9.2). Genes: IV41_GL000237 (A0A0R2GWE1)
  pyruvate + ATP + H2O = phosphoenolpyruvate + AMP + phosphate + 2 H(+) [RHEA:11364]
Member: glucose-6-phosphate isomerase (EC 5.3.1.9). Genes: pgi (IV41_GL000330, A0A0R2GVF0)
  alpha-D-glucose 6-phosphate = beta-D-fructose 6-phosphate [RHEA:11816]
Member: triose-phosphate isomerase (EC 5.3.1.1). Genes: tpiA (IV41_GL001755, A0A0R2GW26), IV41_GL000935 (A0A0R2H1W7)
  D-glyceraldehyde 3-phosphate = dihydroxyacetone phosphate [RHEA:18585]

Pathway: gluconeogenesis (carbohydrate biosynthesis) in Limosilactobacillus ingluviei.
